Protein homeostasis > autophagy > nucleation complexes > complex-II component VPS38/UVRAG
Beta vulgaris subsp. vulgaris, MapMan bin assignment (MapMan store resource 534)

Identifier: 19.3.2.6
Parent bin: Protein homeostasis > autophagy > nucleation complexes

Genes assigned to this bin (1):
- bv4_096440_zcra
